Type IVB secretion/DNA transfer system in Vagococcus penaei CD276T

Genome GCF_001998885.1 (Bacilli); 1 of 7 orthologous groups present.

- DotG, Type IVB secretion/DNA transfer system protein DotG/IcmE, contains pentapeptide repeats (COG1357): BW732_RS08000 (WP_161485540.1, 210 aa)
Not found in this genome: DotC (COG6034), DotD (COG6035), DotE (COG6036), DotF (COG6037), DotH (COG6038), DotN (COG6039)
